Organism: Procambarus clarkii. Proteins placed by automatic annotation (unreviewed entries).

Other members. Genes: Uba1 (A0A386H7J3)

Pathway: protein ubiquitination (protein modification) in Procambarus clarkii.
